DTDP-L-rhamnose biosynthesis in Lautropia dentalis

Class: Carbohydrate biosynthesis. Proteins placed by automatic annotation (unreviewed entries).

Member: dTDP-4-dehydrorhamnose 3,5-epimerase (EC 5.1.3.13). Genes: rfbC (EHV23_13515, A0A3R8MQT1)
  dTDP-4-dehydro-6-deoxy-alpha-D-glucose = dTDP-4-dehydro-beta-L-rhamnose [RHEA:16969]
Member: dTDP-4-dehydrorhamnose reductase (EC 1.1.1.133). Genes: rfbD (EHV23_13520, A0A3R8LMD6)
  dTDP-beta-L-rhamnose + NADP(+) = dTDP-4-dehydro-beta-L-rhamnose + NADPH + H(+) [RHEA:21796]
